MapMan bin: RNA biosynthesis > RNA polymerase III-dependent transcription > TFIIIe transcription factor complex > component RPC82
Species: Hordeum vulgare
Database: MapMan bin assignment (PLAZA 5.0)
Identifier: 15.4.5.1
Parent bin: RNA biosynthesis > RNA polymerase III-dependent transcription > TFIIIe transcription factor complex

Genes assigned to this bin (1):
- Horvu_MOREX_3H01G370100
